One subsystem of EMBL GEMs Alicyclobacillus acidoterrestris ATCC 49025, a genome-scale metabolic model of Alicyclobacillus acidoterrestris ATCC 49025: 3 reactions and 4 genes.
The model file names no subsystems; reactions are grouped by the subsystem or pathway that their identifiers have in BiGG, VMH, KEGG or MetaCyc, so a group may be only a fragment of its pathway.

reaction | equation | compartment | EC | gene rule | PMID
HSDx | L-Homoserine + NAD+ <-> L-Aspartate 4-semialdehyde + H+ + NADH | cytosol | 1.1.1.3 | WP_021295560.1 or WP_021296997.1 | -
L-allo-Threonine Aldolase | L-Allo-threonine -> Acetaldehyde + Glycine | cytosol | 4.1.2.5 | WP_031218345.1 | -
Threonine aldolase | L-Threonine -> Acetaldehyde + Glycine | cytosol | 4.1.2.5 | WP_031218345.1 or WP_081653906.1 | -

Genes: WP_021295560.1, WP_021296997.1, WP_031218345.1, WP_081653906.1

Subsystem: Glycine, serine, alanine, and threonine metabolism